Valine, leucine and isoleucine degradation in Leptospira broomii serovar Hurstbridge str 5399
Subsystem of EMBL GEMs Leptospira broomii serovar Hurstbridge str 5399, a genome-scale metabolic model of Leptospira broomii serovar Hurstbridge str 5399. It holds 5 reactions and 4 genes.
The model file names no subsystems; reactions are grouped by the subsystem or pathway that their identifiers have in BiGG, VMH, KEGG or MetaCyc, so a group may be only a fragment of its pathway.

- H2O + 2-Methylprop-2-enoyl-CoA → (S)-3-Hydroxyisobutyryl-CoA in the cytosol. 3-hydroxyacyl-CoA dehydratase (3-hydroxyisobutyryl-CoA) (mitochondria) (EC 4.2.1.17), no gene assigned.
- H2O + Trans-2-Methylbut-2-enoyl-CoA ⇌ (S)-3-Hydroxy-2-methylbutyryl-CoA in the cytosol. 2 Methylprop 2 enoyl CoA  2 Methylbut 2 enoyl CoA (EC 4.2.1.17), encoded by WP_010568694.1 or WP_010571466.1.
- NAD+ + (S)-3-Hydroxy-2-methylbutyryl-CoA ⇌ H+ + NADH + 2-Methyl-3-acetoacetyl-CoA in the cytosol. 3 hydroxyacyl CoA dehydrogenase  2 Methylacetoacetyl CoA (EC 1.1.1.35), encoded by WP_010571680.1.
- CoA + 2-Methyl-3-acetoacetyl-CoA → Acetyl-CoA + Propanoyl-CoA in the cytosol. 2-Methylacetyl-CoA thiolase (EC 2.3.1.9), encoded by WP_010571762.1.
- (S)-3-Methyl-2-oxopentanoate + CoA + NAD+ → CO2 + NADH + 2-Methylbutanoyl-CoA in the cytosol. 2-oxoisovalerate dehydrogenase (acylating; 3-methyl-2-oxopentanoate) (EC 1.2.1.25), no gene assigned.

Genes: WP_010568694.1, WP_010571466.1, WP_010571680.1, WP_010571762.1